Organism: Mus musculus (translated from human by orthology)

Regulation collected from pathway and interaction resources:
- Prkd1 (Serine/threonine-protein kinase D1) activates [this gene product] [PhosphoSite, SIGNOR, Sparser, iPTMnet; PMID 22228765, 24025634]
- Tax1bp3 (Tax1-binding protein 3) acts on [this gene product] [HINT, HPRD, PDZBase; PMID 10940294, 33961781]
- Tgfbr1 (TGF-beta receptor type-1) acts on [this gene product] [HPRD, PhosphoPoint; PMID 15761153]
- Signalling regulators without a cited paper, each acts on [this gene product]: Prkd2, Prkd3 [iPTMnet]
- Ar (Androgen receptor) regulates transcription of [this gene product] [HTRIdb; PMID 20610535]
- Phosphorylation at Ser435 by Prkd1 [PhosphoSite]
- Phosphorylation at Ser448 by Prkd1 [SIGNOR, Sparser; PMID 24025634, 22228765]
- Binding partners, no direction known: Rac2 [DOMINO, SPIKE; PMID 18256687]; Rhoa [BioGRID, DOMINO, HINT, HPRD, InnateDB, IntAct, NetPath, SPIKE, Wang; PMID 19147496, 18256687, 12593858, 12879077, 14506264, 14749388, 16449524, 16630611, 19696020, 19944695, 22621765, 22693251, 22705156, 25150978, 26825171, 27775029, 34591642, 8662891, 10648558, 16189514]; Rhoc [HINT, HPRD, SPIKE; PMID 33961781, 8662891, 16189514]; Sorbs3 [DOMINO, Lit-BM-17; PMID 19294487]; Wnt7a [Cui2007, Wang]

Target: Rtkn
Identifier: Q8C6B2
Protein name: Rhotekin